Folate biosynthesis in Streptomyces reticuli
Subsystem of KBase model GCF_001511815.1, a genome-scale metabolic model of Streptomyces reticuli. It holds 13 reactions and 11 genes.
The model file names no subsystems; reactions are grouped by the subsystem or pathway that their identifiers have in BiGG, VMH, KEGG or MetaCyc, so a group may be only a fragment of its pathway.

reaction | equation | compartment | EC | gene rule | PMID
chorismate:L-glutamine aminotransferase | L-Glutamine + Chorismate <=> L-Glutamate + ADC | cytosol | 2.6.1.85 | TUE45_RS19120 or TUE45_RS09705 | -
7,8-dihydropteroate:L-glutamate ligase (ADP-forming) | ATP + L-Glutamate + Dihydropteroate => ADP + Phosphate + H+ + Dihydrofolate | cytosol | 6.3.2.12, 6.3.2.17 | TUE45_RS15910 | -
Tetrahydrofolate:L-glutamate gamma-ligase (ADP-forming) | ATP + L-Glutamate + Tetrahydrofolate => ADP + Phosphate + H+ + THF-L-glutamate | cytosol | 6.3.2.17 | TUE45_RS15910 | -
4-amino-4-deoxychorismate pyruvate-lyase | ADC => Pyruvate + H+ + ABEE | cytosol | 4.1.3.38 | TUE45_RS09700 and TUE45_RS34490 and TUE45_RS23405 | -
2-amino-4-hydroxy-6-hydroxymethyl-7,8-dihydropteridine-diphosphate:4-aminobenzoate 2-amino-4-hydroxydihydropteridine-6-methenyltransferase | ABEE + 2-Amino-4-hydroxy-6-hydroxymethyl-7-8-dihydropteridinediphosphate => PPi + H+ + Dihydropteroate | cytosol | 2.5.1.15 | TUE45_RS24230 | -
2-amino-4-hydroxy-6-hydroxymethyl-7,8-dihydropteridine:4-aminobenzoate 2-amino-4-hydroxydihydropteridine-6-methenyltransferase | ABEE + 6-hydroxymethyl dihydropterin <=> H2O + Dihydropteroate | cytosol | 2.5.1.15 | TUE45_RS24230 | -
GTP 8,9-hydrolase | H2O + GTP => Formamidopyrimidine nucleoside triphosphate | cytosol | 3.5.4.16 | TUE45_RS24205 | -
formamidopyrimidine nucleoside triphosphate amidohydrolase | H2O + Formamidopyrimidine nucleoside triphosphate <=> Formate + H+ + 2,5-Diaminopyrimidine nucleoside triphosphate | cytosol | 3.5.4.16 | TUE45_RS24205 | -
2,5-Diaminopyrimidine nucleoside triphosphate mutase | 2,5-Diaminopyrimidine nucleoside triphosphate <=> 2,5-Diamino-6-(5'-triphosphoryl-3',4'-trihydroxy-2'-oxopentyl)- amino-4-oxopyrimidine | cytosol | 3.5.4.16 | TUE45_RS24205 | -
2-Amino-4-hydroxy-6-(erythro-1,2,3-trihydroxypropyl) dihydropteridine triphosphate hydrolase | 2,5-Diamino-6-(5'-triphosphoryl-3',4'-trihydroxy-2'-oxopentyl)- amino-4-oxopyrimidine => H2O + 7,8-Dihydroneopterin 3'-triphosphate | cytosol | 3.5.4.16 | TUE45_RS24205 | -
2-Amino-4-hydroxy-6-(erythro-1,2,3-trihydroxypropyl) dihydropteridine triphosphate phosphohydrolase (alkaline optimum) | 3 H2O + 7,8-Dihydroneopterin 3'-triphosphate => 3 Phosphate + 3 H+ + Dihydroneopterin | cytosol | 3.1.3.1 | TUE45_RS19375 | -
2-amino-4-hydroxy-6-(D-erythro-1,2,3-trihydroxypropyl)-7,8-dihydropteridine glycolaldehyde-lyase | Dihydroneopterin <=> Glycolaldehyde + 6-hydroxymethyl dihydropterin | cytosol | 4.1.2.25 | TUE45_RS24220 | -
ATP:2-amino-4-hydroxy-6-hydroxymethyl-7,8-dihydropteridine 6'-pyrophosphotransferase | ATP + 6-hydroxymethyl dihydropterin <=> AMP + H+ + 2-Amino-4-hydroxy-6-hydroxymethyl-7-8-dihydropteridinediphosphate | cytosol | 2.7.6.3 | TUE45_RS24215 | -